1891097.9 (emmamglass/ProbioticsAndWomensHealth): Fatty acid elongation
Organism: Macrococcoides goetzii
15 reactions and 3 genes.
The model file names no subsystems; reactions are grouped by the subsystem or pathway that their identifiers have in BiGG, VMH, KEGG or MetaCyc, so a group may be only a fragment of its pathway.
Gene identifiers with a prefix, such as dex:HWD60_13890, appear to be sequence matches in KEGG and can belong to other species.

1. (3S)-3-Hydroxyacyl-CoA hydro-lyase, EC 4.2.1.-, 4.2.1.134, 4.2.1.17
   (S)-3-Hydroxyacyl-CoA ⇌ trans-2-Enoyl-CoA + H2O  (cytosol)
   Genes: dex:HWD60_13890

2. 3-Hydroxyacyl-Coa Dehydrogenase (C16:0), EC 1.1.1.211, 1.1.1.35
   3-Oxopalmitoyl-CoA + NADH + H+ ⇌ NAD + (S)-3-Hydroxyhexadecanoyl-CoA  (cytosol)
   Genes: sff:FOB90_07545

3. Enoyl-Coa Hydratase (C16:0), EC 4.2.1.17, 4.2.1.74
   (S)-3-Hydroxyhexadecanoyl-CoA ⇌ (2E)-Hexadecenoyl-CoA + H2O  (cytosol)
   Genes: dex:HWD60_13890

4. 3-Hydroxyacyl-Coa Dehydrogenase (C8:0), EC 1.1.1.211, 1.1.1.35
   3-Oxooctanoyl-CoA + NADH + H+ ⇌ NAD + (S)-Hydroxyoctanoyl-CoA  (cytosol)
   Genes: sff:FOB90_07545

5. Enoyl-Coa Hydratase (C8:0), EC 4.2.1.17, 4.2.1.74
   (S)-Hydroxyoctanoyl-CoA ⇌ (2E)-Octenoyl-CoA + H2O  (cytosol)
   Genes: dex:HWD60_13890

6. (3S)-3-Hydroxyacyl-CoA:NAD+ oxidoreductase, EC 1.1.1.-, 1.1.1.211, 1.1.1.35
   (S)-3-Hydroxyacyl-CoA + NAD ⇌ 3-Oxoacyl-CoA + NADH + H+  (cytosol)
   Genes: sff:FOB90_07545

7. 3-Hydroxyacyl-Coa Dehydrogenase (C10:0), EC 1.1.1.211, 1.1.1.35
   3-Oxodecanoyl-CoA + NADH + H+ ⇌ NAD + (S)-Hydroxydecanoyl-CoA  (cytosol)
   Genes: sff:FOB90_07545

8. Enoyl-Coa Hydratase (C10:0), EC 4.2.1.17, 4.2.1.74
   (S)-Hydroxydecanoyl-CoA ⇌ (2E)-Decenoyl-CoA + H2O  (cytosol)
   Genes: dex:HWD60_13890

9. 3-Hydroxyacyl-Coa Dehydrogenase (C12:0), EC 1.1.1.211, 1.1.1.35
   3-Oxododecanoyl-CoA + NADH + H+ ⇌ NAD + (S)-3-Hydroxydodecanoyl-CoA  (cytosol)
   Genes: sff:FOB90_07545

10. Enoyl-Coa Hydratase (C12:0), EC 4.2.1.17, 4.2.1.74
   (S)-3-Hydroxydodecanoyl-CoA ⇌ (2E)-Dodecenoyl-CoA + H2O  (cytosol)
   Genes: dex:HWD60_13890

11. 3-Hydroxyacyl-Coa Dehydrogenase (C6:0), EC 1.1.1.211, 1.1.1.35
   3-Oxohexanoyl-CoA + NADH + H+ ⇌ NAD + (S)-Hydroxyhexanoyl-CoA  (cytosol)
   Genes: sff:FOB90_07545

12. Enoyl-Coa Hydratase (C6:0), EC 4.2.1.-, 4.2.1.17, 4.2.1.74
   (S)-Hydroxyhexanoyl-CoA ⇌ (2E)-Hexenoyl-CoA + H2O  (cytosol)
   Genes: dex:HWD60_13890

13. 3-Hydroxyacyl-Coa Dehydrogenase (C14:0), EC 1.1.1.211, 1.1.1.35
   3-Oxotetradecanoyl-CoA + NADH + H+ ⇌ NAD + (S)-3-Hydroxytetradecanoyl-CoA  (cytosol)
   Genes: sff:FOB90_07545

14. Enoyl-Coa Hydratase (C14:0), EC 4.2.1.17, 4.2.1.74
   (S)-3-Hydroxytetradecanoyl-CoA ⇌ (2E)-Tetradecenoyl-CoA + H2O  (cytosol)
   Genes: dex:HWD60_13890

15. Palmitoyl-Coa Deacylase, EC 3.1.2.2, 3.1.2.22
   Palmitoyl-CoA + H2O → Palmitate + CoA + H+  (cytosol)
   Genes: vbc:C5Q97_20690

Genes: dex:HWD60_13890, sff:FOB90_07545, vbc:C5Q97_20690